Fatty acid beta-oxidation in Streptomyces uncialis

Class: Lipid metabolism. Proteins placed by automatic annotation (unreviewed entries).

Member: 3-hydroxyacyl-CoA dehydrogenase (EC 1.1.1.35). Genes: AB852_18070 (A0A1Q4V6D9), AB852_00315 (A0A1Q4VFI3)
  a (3S)-3-hydroxyacyl-CoA + NAD(+) = a 3-oxoacyl-CoA + NADH + H(+) [RHEA:22432]
